One subsystem of EMBL GEMs Mycobacterium elephantis Lipa, a genome-scale metabolic model of Mycobacterium elephantis Lipa: 62 reactions and 51 genes.
The model file names no subsystems; reactions are grouped by the subsystem or pathway that their identifiers have in BiGG, VMH, KEGG or MetaCyc, so a group may be only a fragment of its pathway.

reaction | equation | compartment | EC | gene rule | PMID
2 Phosphoglycolate transport inout via proton symport | H+ [extracellular space] + 2-Phosphoglycolate [extracellular space] <-> 2-Phosphoglycolate [cytosol] + H+ [cytosol] | several | - | - | -
5 Methylthio D ribose transport inout via proton symport | 5-Methylthio-D-ribose [extracellular space] + H+ [extracellular space] <-> 5-Methylthio-D-ribose [cytosol] + H+ [cytosol] | several | - | - | -
N-Acetyl-D-glucosamine transport via PEP:Pyr PTS | Phosphoenolpyruvate [cytosol] + N-Acetyl-D-glucosamine [extracellular space] -> N-Acetyl-D-glucosamine 6-phosphate [cytosol] + Pyruvate [cytosol] | several | - | - | -
ACYSBMNt | Acetyl-cystine-bimane [cytosol] <-> Acetyl-cystine-bimane [extracellular space] | several | - | - | -
BMNt | Bimane [cytosol] <-> Bimane [extracellular space] | several | - | - | -
Calcium efflux  via ABC system | ATP [cytosol] + Calcium [cytosol] + H2O [cytosol] -> ADP [cytosol] + H+ [cytosol] + Phosphate [cytosol] + Calcium [extracellular space] | several | 3.6.3, 3.6.3.8 | WP_084730453.1 | -
Choline transport via ABC system | ATP [cytosol] + H2O [cytosol] + Choline [extracellular space] -> ADP [cytosol] + Choline [cytosol] + H+ [cytosol] + Phosphate [cytosol] | several | - | ABQF28_RS18690 [WP_046750724_1] and ABQF28_RS18695 [WP_046750725_1] and WP_046750726.1 and WP_046750727.1 | -
Choline sulfate transport in via ABC system | ATP [cytosol] + H2O [cytosol] + Choline sulfate [extracellular space] -> ADP [cytosol] + H+ [cytosol] + Phosphate [cytosol] + Choline sulfate [cytosol] | several | - | - | -
Chloride transport via proton antiport (2:1) (periplasm) | H+ [cytosol] + 2 Chloride [extracellular space] <-> 2 Chloride [cytosol] + H+ [extracellular space] | several | - | - | -
Cobalt (Co+2) transport via diffusion (extracellular to cytoplasm) | Co2+ [cytosol] <-> Co2+ [extracellular space] | several | - | WP_046751218.1 | -
L-carnitine transport via ABC system | ATP [cytosol] + H2O [cytosol] + L-Carnitine [extracellular space] -> ADP [cytosol] + L-Carnitine [cytosol] + H+ [cytosol] + Phosphate [cytosol] | several | - | ABQF28_RS18690 [WP_046750724_1] and ABQF28_RS18695 [WP_046750725_1] and WP_046750726.1 and WP_046750727.1 | -
Crotonobetaine transport in via ABC system | ATP [cytosol] + H2O [cytosol] + Crotonobetaine [extracellular space] -> ADP [cytosol] + Crotonobetaine [cytosol] + H+ [cytosol] + Phosphate [cytosol] | several | - | - | -
D-alanine transport via proton symport | D-Alanine [extracellular space] + H+ [extracellular space] <-> D-Alanine [cytosol] + H+ [cytosol] | several | - | WP_046751906.1 | -
Dihydroxyacetone transport via facilitated diffusion | Dihydroxyacetone [extracellular space] <-> Dihydroxyacetone [cytosol] | several | - | - | -
D-serine transport via proton symport | H+ [extracellular space] + D-Serine [extracellular space] <-> H+ [cytosol] + D-Serine [cytosol] | several | - | WP_046751906.1 | -
Iron (II) transport via ABC system | ATP [cytosol] + H2O [cytosol] + Fe2+ [extracellular space] -> ADP [cytosol] + Fe2+ [cytosol] + H+ [cytosol] + Phosphate [cytosol] | several | - | WP_046754841.1 or (WP_046753398.1 and WP_046753402.1) | -
Iron (III) transport via ABC system | ATP [cytosol] + H2O [cytosol] + Fe3+ [extracellular space] -> ADP [cytosol] + Fe3+ [cytosol] + H+ [cytosol] + Phosphate [cytosol] | several | 3.6.3.30 | WP_046753398.1 and WP_046753402.1 | -
Folate transport via proton simport | H+ [extracellular space] + Folate [extracellular space] <-> H+ [cytosol] + Folate [cytosol] | several | - | - | -
D-fructose transport via PEP:Pyr PTS | Phosphoenolpyruvate [cytosol] + D-Fructose [extracellular space] -> D-Fructose 1-phosphate [cytosol] + Pyruvate [cytosol] | several | - | - | -
D-fructose transport in via proton symport (periplasm) | D-Fructose [periplasm] + H+ [periplasm] -> D-Fructose [cytosol] + H+ [cytosol] | several | - | ABQF28_RS10530 [WP_082948598_1] | -
D-galacturonate transport via proton symport, reversible | D-Galacturonate [extracellular space] + H+ [extracellular space] <-> D-Galacturonate [cytosol] + H+ [cytosol] | several | - | ABQF28_RS15505 [WP_046752111_1] | -
D-glucose transport via ABC system | ATP [cytosol] + H2O [cytosol] + D-Glucose [extracellular space] -> ADP [cytosol] + D-Glucose [cytosol] + H+ [cytosol] + Phosphate [cytosol] | several | 3.6.3.17 | ABQF28_RS05555 [WP_046751444_1] and WP_046751445.1 and WP_046751446.1 | -
D-gluconate transport via proton symport, reversible | D-Gluconate [extracellular space] + H+ [extracellular space] <-> D-Gluconate [cytosol] + H+ [cytosol] | several | - | ABQF28_RS10210 [WP_046754316_1] | -
D-glucuronate transport via proton symport, reversible | D-Glucuronate [extracellular space] + H+ [extracellular space] <-> D-Glucuronate [cytosol] + H+ [cytosol] | several | - | ABQF28_RS15505 [WP_046752111_1] | -
L-glutamine transport via ABC system | ATP [cytosol] + H2O [cytosol] + L-Glutamine [extracellular space] -> ADP [cytosol] + L-Glutamine [cytosol] + H+ [cytosol] + Phosphate [cytosol] | several | 3.6.3.21 | ehuC [WP_046754211_1] and WP_046754270.1 and WP_082933175.1 | -
L-glutamate transport via ABC system | ATP [cytosol] + H2O [cytosol] + L-Glutamate [extracellular space] -> ADP [cytosol] + L-Glutamate [cytosol] + H+ [cytosol] + Phosphate [cytosol] | several | 3.6.3.21 | WP_046754212.1 and WP_046754270.1 | -
Glycine betaine transport via ABC system | ATP [cytosol] + H2O [cytosol] + Glycine betaine [extracellular space] -> ADP [cytosol] + Glycine betaine [cytosol] + H+ [cytosol] + Phosphate [cytosol] | several | - | ABQF28_RS18690 [WP_046750724_1] and ABQF28_RS18695 [WP_046750725_1] and WP_046750726.1 and WP_046750727.1 | -
Glycine betaine transport via proton symport, reversible | Glycine betaine [extracellular space] + H+ [extracellular space] <-> Glycine betaine [cytosol] + H+ [cytosol] | several | - | ABQF28_RS07150 [WP_046753259_1] | -
Hexanesulfonate transport via ABC system | ATP [cytosol] + H2O [cytosol] + Hexanesulfonate [extracellular space] -> ADP [cytosol] + H+ [cytosol] + Phosphate [cytosol] + Hexanesulfonate [cytosol] | several | - | - | -
Ydroxyphenylacetate transport in via proton symporter | H+ [extracellular space] + 4-Hydroxyphenylacetate [extracellular space] <-> H+ [cytosol] + 4-Hydroxyphenylacetate [cytosol] | several | - | WP_084730323.1 | -
Lactose transport via PEP:Pyr PTS | Phosphoenolpyruvate [cytosol] + Lactose [extracellular space] -> Pyruvate [cytosol] + Lactose-6-phosphate [cytosol] | several | - | - | -
L-leucine transport via ABC system | ATP [cytosol] + H2O [cytosol] + L-Leucine [extracellular space] -> ADP [cytosol] + H+ [cytosol] + L-Leucine [cytosol] + Phosphate [cytosol] | several | - | ABQF28_RS08445 [WP_046753567_1] and ABQF28_RS08435 [WP_046753568_1] and ABQF28_RS08430 [WP_046753569_1] and ABQF28_RS08425 [WP_046753570_1] and WP_046754248.1 | -
D malate transport in via proton symport | H+ [extracellular space] + D-Malate [extracellular space] -> H+ [cytosol] + D-Malate [cytosol] | several | - | - | -
Malate HNa lactate antiporter | L-Lactate [cytosol] + Sodium [cytosol] + 2 H+ [extracellular space] + L-Malate [extracellular space] -> 2 H+ [cytosol] + L-Malate [cytosol] + L-Lactate [extracellular space] + Sodium [extracellular space] | several | - | WP_046750862.1 | -
Maltose transport via ABC system | ATP [cytosol] + H2O [cytosol] + Maltose [extracellular space] -> ADP [cytosol] + H+ [cytosol] + Maltose [cytosol] + Phosphate [cytosol] | several | 3.6.3.19 | ABQF28_RS05555 [WP_046751444_1] and WP_046751445.1 and WP_046751446.1 | -
MALTHPabc | ATP [cytosol] + H2O [cytosol] + Maltoheptaose [extracellular space] -> ADP [cytosol] + H+ [cytosol] + Maltoheptaose [cytosol] + Phosphate [cytosol] | several | - | ABQF28_RS05555 [WP_046751444_1] and WP_046751445.1 and WP_046751446.1 | -
Maltotriose transport via ABC system | ATP [cytosol] + H2O [cytosol] + Maltotriose [extracellular space] -> ADP [cytosol] + H+ [cytosol] + Maltotriose [cytosol] + Phosphate [cytosol] | several | 3.6.3 | - | -
Magnesium transport in/out via permease (no H+) | Magnesium [extracellular space] -> Magnesium [cytosol] | several | - | WP_046751218.1 or ABQF28_RS05530 [WP_046751441_1] | -
Manganese transport in via proton symport | H+ [extracellular space] + Mn2+ [extracellular space] -> H+ [cytosol] + Mn2+ [cytosol] | several | - | WP_046750055.1 or WP_046752418.1 | -
Sodium proton antiporter (H:NA is 2) | Sodium [cytosol] + 2 H+ [extracellular space] -> 2 H+ [cytosol] + Sodium [extracellular space] | several | - | WP_082933205.1 | -
Nitrate transport in via nitrite antiport | Nitrite [cytosol] + Nitrate [extracellular space] -> Nitrate [cytosol] + Nitrite [extracellular space] | several | - | WP_046750308.1 | -
O-antigen unit (O5) translocase | H+ [periplasm] + Undecaprenyl diphosphate galactose-rhamnose-mannose-abequose-acetyl [cytosol] -> H+ [cytosol] + Undecaprenyl diphosphate galactose-rhamnose-mannose-abequose-acetyl [periplasm] | several | - | - | -
O-antigen unit (O5) translocase | Undecaprenyl diphosphate galactose-rhamnose-mannose-abequose-acetyl [periplasm] -> Undecaprenyl diphosphate galactose-rhamnose-mannose-abequose-acetyl [extracellular space] | several | - | - | -
Pdima translocase | Phthiocerol dimycocerosate A (Mtb) [cytosol] -> Phthiocerol dimycocerosate A (Mtb) [extracellular space] | several | - | WP_046750413.1 | -
Phosphate transport via ABC system | ATP [cytosol] + H2O [cytosol] + Phosphate [extracellular space] -> ADP [cytosol] + H+ [cytosol] + 2 Phosphate [cytosol] | several | 3.6.3.27 | pstB [WP_046754537_1] | -
L-proline transport via ABC system | ATP [cytosol] + H2O [cytosol] + L-Proline [extracellular space] -> ADP [cytosol] + H+ [cytosol] + Phosphate [cytosol] + L-Proline [cytosol] | several | - | ABQF28_RS18690 [WP_046750724_1] and ABQF28_RS18695 [WP_046750725_1] and WP_046750726.1 and WP_046750727.1 | -
Putrescine transport via ABC system | ATP [cytosol] + H2O [cytosol] + Putrescine [extracellular space] -> ADP [cytosol] + H+ [cytosol] + Phosphate [cytosol] + Putrescine [cytosol] | several | 3.6.3.31 | WP_046753516.1 and WP_046753517.1 and WP_046753518.1 and WP_046753519.1 | -
D-ribose transport via ABC system | ATP [cytosol] + H2O [cytosol] + D-Ribose [extracellular space] -> ADP [cytosol] + H+ [cytosol] + Phosphate [cytosol] + D-Ribose [cytosol] | several | 3.6.3.17 | ABQF28_RS05555 [WP_046751444_1] and WP_046751445.1 and WP_046751446.1 | -
SKMt2 | H+ [extracellular space] + Shikimate [extracellular space] <-> H+ [cytosol] + Shikimate [cytosol] | several | - | WP_082944397.1 | -
Spermidine transport via ABC system | ATP [cytosol] + H2O [cytosol] + Spermidine [extracellular space] -> ADP [cytosol] + H+ [cytosol] + Phosphate [cytosol] + Spermidine [cytosol] | several | 3.6.3.31 | WP_046753516.1 and WP_046753517.1 and WP_046753518.1 and WP_046753519.1 | -
Sulfur diffusion | Sulfur [extracellular space] <-> Sulfur [cytosol] | several | - | none (spontaneous) | -
Sulfate transport via ABC system | ATP [cytosol] + H2O [cytosol] + Sulfate [extracellular space] -> ADP [cytosol] + H+ [cytosol] + Phosphate [cytosol] + Sulfate [cytosol] | several | 3.6.3.25 | WP_046753726.1 and cysT [WP_046753727_1] and cysW [WP_046753728_1] and WP_046753729.1 | -
Tartrate/succinate antiporter | Succinate [cytosol] + L-tartrate [extracellular space] <-> L-tartrate [cytosol] + Succinate [extracellular space] | several | - | WP_084730323.1 | -
Taurine transport via ABC system | ATP [cytosol] + H2O [cytosol] + Taurine [extracellular space] -> ADP [cytosol] + H+ [cytosol] + Phosphate [cytosol] + Taurine [cytosol] | several | 3.6.3.36 | WP_046753555.1 and WP_052761623.1 and WP_084730440.1 | -
L threonine reversible transport via proton symport | H+ [extracellular space] + L-Threonine [extracellular space] <-> H+ [cytosol] + L-Threonine [cytosol] | several | - | WP_046751798.1 | -
Trehalose  transport via ABC system | ATP [cytosol] + H2O [cytosol] + Trehalose [extracellular space] -> ADP [cytosol] + H+ [cytosol] + Phosphate [cytosol] + Trehalose [cytosol] | several | - | ABQF28_RS05555 [WP_046751444_1] and WP_046751445.1 and WP_046751446.1 | -
Thiosulfate transport via ABC system | ATP [cytosol] + H2O [cytosol] + Thiosulfate [extracellular space] -> ADP [cytosol] + H+ [cytosol] + Phosphate [cytosol] + Thiosulfate [cytosol] | several | 3.6.3.25 | WP_046753726.1 and cysT [WP_046753727_1] and cysW [WP_046753728_1] and WP_046753729.1 | -
Urate permease | H+ [extracellular space] + Urate [extracellular space] <-> H+ [cytosol] + Urate [cytosol] | several | - | - | -
D-xylose transport via ABC system | ATP [cytosol] + H2O [cytosol] + D-Xylose [extracellular space] -> ADP [cytosol] + H+ [cytosol] + Phosphate [cytosol] + D-Xylose [cytosol] | several | - | ABQF28_RS05555 [WP_046751444_1] and WP_046751445.1 and WP_046751446.1 | -
Zinc transport out via antiport | Zinc [cytosol] + H+ [extracellular space] + Potassium [extracellular space] -> H+ [cytosol] + Potassium [cytosol] + Zinc [extracellular space] | several | - | ABQF28_RS02790 [WP_046751723_1] | -
Copper transport via ABC system | ATP [cytosol] + H2O [cytosol] + Cu2+ [extracellular space] -> ADP [cytosol] + Cu2+ [cytosol] + H+ [cytosol] + Phosphate [cytosol] | several | 3.6.3.4 | WP_046752709.1 | -
Copper export via ATPase | ATP [cytosol] + Cu2+ [cytosol] + H2O [cytosol] -> ADP [cytosol] + H+ [cytosol] + Phosphate [cytosol] + Cu2+ [extracellular space] | several | 3.6.3.4 | WP_046752609.1 or WP_046752709.1 | -

Genes: WP_084730453.1, ABQF28_RS18690, ABQF28_RS18695, WP_046750726.1, WP_046750727.1, WP_046751218.1, WP_046752709.1, WP_046752609.1, WP_046751906.1, WP_046754841.1, WP_046753398.1, WP_046753402.1, ABQF28_RS10530, ABQF28_RS15505, ABQF28_RS05555, WP_046751445.1, WP_046751446.1, ABQF28_RS10210, ehuC, WP_046754270.1, WP_082933175.1, WP_046754212.1, ABQF28_RS07150, WP_084730323.1, ABQF28_RS08445, ABQF28_RS08435, ABQF28_RS08430, ABQF28_RS08425, WP_046754248.1, WP_046750862.1, ABQF28_RS05530, WP_046750055.1, WP_046752418.1, WP_082933205.1, WP_046750308.1, WP_046750413.1, pstB, WP_046753516.1, WP_046753517.1, WP_046753518.1, WP_046753519.1, WP_082944397.1, WP_046753726.1, cysT, cysW, WP_046753729.1, WP_046753555.1, WP_052761623.1, WP_084730440.1, WP_046751798.1, ABQF28_RS02790

Subsystem: Transport